# Cell cycle organisation > cell cycle control > cyclin-dependent regulation > cyclin-dependent protein kinase complex > catalytic component CDKA

Organism: Secale cereale
Source: MapMan bin assignment (PLAZA 5.0)

Genes assigned to this bin (2):
- GWHGASIY030107
- GWHGASIY030783

Identifier: 13.1.1.2.1
Parent bin: Cell cycle organisation > cell cycle control > cyclin-dependent regulation > cyclin-dependent protein kinase complex
